Ribosome biogenesis in eukaryotes - Ictalurus punctatus (channel catfish)
KEGG pathway ipu03008
Organism: Ictalurus punctatus (channel catfish) (Eukaryotes > Animals > Fishes > Siluriformes)
The steps and any description are KEGG's general ones. This genome's genes are matched to them by orthology.
Class: Genetic Information Processing > Translation

Genes
- pop1 (108256656): ribonucleases P/MRP protein subunit POP1 isoform X1 [K01164; EC 3.1.26.5]
- 128629115: small subunit 18S ribosomal RNA [K01979]
- 128631080: 5.8S ribosomal RNA [K01986]
- 128631108: 5.8S ribosomal RNA [K01986]
- csnk2a4 (108255211): casein kinase II subunit alpha [K03097; EC 2.7.11.1]
- zgc:86598 (108257452): STKc_CK2_alpha domain-containing protein isoform X1 [K03097; EC 2.7.11.1]
- csnk2a1 (108267736): casein kinase II subunit alpha [K03097; EC 2.7.11.1]
- csnk2a2b (108269230): casein kinase II subunit alpha' isoform X1 [K03097; EC 2.7.11.1]
- csnk2a2a (108270938): casein kinase 2, alpha prime polypeptide a [K03097; EC 2.7.11.1]
- csnk2b (108273240): casein kinase II subunit beta [K03115]
- eif6 (100528940): translation initiation factor 6 [K03264]
- pop5 (100528538): ribonuclease P/MRP protein subunit POP5 [K03537; EC 3.1.26.5]
- pop4 (108259280): ribonuclease P protein subunit p29 [K03538; EC 3.1.26.5]
- rpp30 (108274261): ribonuclease P protein subunit p30 [K03539; EC 3.1.26.5]
- drosha (108273549): ribonuclease 3 isoform X1 [K03685; EC 3.1.26.3]
- gtpbp4 (108280714): nucleolar GTP-binding protein [K06943]
- riok1 (108280557): serine/threonine-protein kinase RIO1 [K07178; EC 2.7.11.1]
- riok2 (108256030): serine/threonine-protein kinase RIO2 [K07179; EC 2.7.11.1]
- nmd3 (108280593): 60S ribosomal export protein NMD3 [K07562]
- ran (100528155): GTP-binding nuclear protein Ran [K07936]
- rcl1 (108259958): RNA 3'-terminal phosphate cyclase-like protein [K11108]
- gar1 (108268413): H/ACA ribonucleoprotein complex subunit 1 [K11128]
- nhp2 (108278945): H/ACA ribonucleoprotein complex subunit 2 [K11129]
- nop10 (100528557): H/ACA ribonucleoprotein complex subunit 3 [K11130]
- dkc1 (108278762): H/ACA ribonucleoprotein complex subunit 4 [K11131; EC 5.4.99.-]
- nob1 (124626674): RNA-binding protein NOB1 [K11883]
- xrn1 (108280294): 5'-3' exoribonuclease 1 [K12618; EC 3.1.13.-]
- xrn2 (108257946): 5'-3' exoribonuclease 2 [K12619; EC 3.1.13.-]
- snu13b (100528760): U4/U6 small nuclear ribonucleoprotein SNU13 [K12845]
- 108273948: U4/U6 small nuclear ribonucleoprotein SNU13 [K12845]
- rexo2 (108276548): oligoribonuclease [K13288; EC 3.1.-.-]
- 108269322: nuclear RNA export factor [K14284]
- nxf1b (108278769): nuclear RNA export factor [K14284]
- nxt2 (108268938): NTF2-related export protein 1/2 [K14285]
- xpo1a (108258411): exportin-1 [K14290]
- xpo1b (108269901): exportin-1 isoform X1 [K14290]
- 124628375: small nucleolar RNA U3 [K14483]
- 124628990: small nucleolar RNA U3 [K14483]
- 128633150: small nucleolar RNA U3 [K14483]
- 128633151: small nucleolar RNA U3 [K14483]
- 128633152: small nucleolar RNA U3 [K14483]
- nat10 (108279166): N-acetyltransferase 10 [K14521; EC 2.3.1.-]
- rpp38 (108256513): ribonuclease P protein subunit p38 [K14523; EC 3.1.26.5]
- 108264191: ribonuclease P protein subunit p25-like protein [K14525; EC 3.1.26.5]
- rpp25l (124625957): ribonuclease P protein subunit p25-like protein [K14525; EC 3.1.26.5]
- pop7 (100528550): ribonuclease P protein subunit p20 [K14527; EC 3.1.26.5]
- rpp40 (108280187): ribonuclease P protein subunit p40 [K14530; EC 3.1.26.5]
- efl1 (108271126): ribosome assembly protein 1 [K14536; EC 3.6.5.-]
- gnl2 (108269967): nuclear GTP-binding protein [K14537]
- gnl3l (108255203): guanine nucleotide-binding protein-like 3-like protein [K14538]
- lsg1 (108271318): large subunit GTPase 1 [K14539; EC 3.6.1.-]
- nol6 (108255487): U3 small nucleolar RNA-associated protein 22 [K14544]
- rrp7a (108272508): ribosomal RNA-processing protein 7 [K14545]
- wdr43 (108269883): U3 small nucleolar RNA-associated protein 5 [K14546]
- utp4 (124627946): U3 small nucleolar RNA-associated protein 4 [K14548]
- utp15 (108264163): U3 small nucleolar RNA-associated protein 15 [K14549]
- heatr1 (108273905): U3 small nucleolar RNA-associated protein 10 [K14550]
- wdr75 (108266844): NET1-associated nuclear protein 1 (U3 small nucleolar RNA-associated protein 17) [K14552]
- utp18 (108257018): U3 small nucleolar RNA-associated protein 18 [K14553]
- wdr36 (108260411): U3 small nucleolar RNA-associated protein 21 [K14554]
- tbl3 (108258073): U3 small nucleolar RNA-associated protein 13 [K14555]
- wdr3 (108266684): U3 small nucleolar RNA-associated protein 12 [K14556]
- utp6 (108272802): U3 small nucleolar RNA-associated protein 6 [K14557]
- pwp2h (108258971): periodic tryptophan protein 2 [K14558]
- mphosph10 (108259322): U3 small nucleolar RNA-associated protein MPP10 [K14559]
- imp3 (108267648): U3 small nucleolar ribonucleoprotein protein IMP3 [K14560]
- imp4 (108255982): U3 small nucleolar ribonucleoprotein protein IMP4 [K14561]
- fbl (108256250): rRNA 2'-O-methyltransferase fibrillarin [K14563; EC 2.1.1.-]
- nop56 (108278663): nucleolar protein 56 [K14564]
- nop58 (108273184): nucleolar protein 58 [K14565]
- fcf1 (100528321): U3 small nucleolar RNA-associated protein 24 [K14566]
- si:dkey-251i10.3 (108260138): U3 small nucleolar RNA-associated protein 14 [K14567]
- emg1 (108268384): ribosomal RNA small subunit methyltransferase NEP1 [K14568; EC 2.1.1.260]
- bms1 (108273976): ribosome biogenesis protein BMS1 [K14569]
- rexo5 (108258739): RNA exonuclease [K14570; EC 3.1.-.-]
- zgc:152968 (108262836): RNA exonuclease [K14570; EC 3.1.-.-]
- rexo1 (108264962): RNA exonuclease [K14570; EC 3.1.-.-]
- nvl (108260863): ribosome biogenesis ATPase [K14571]
- mdn1 (108256661): midasin [K14572]
- rbm28 (108264358): nucleolar protein 4 [K14573]
- sbds (108280871): ribosome maturation protein SDO1 [K14574]
- afg2a (108255019): ATPase family gene 2 protein homolog A [K14575]
- ak6 (100528582): adenylate kinase isoenzyme 6 [K18532; EC 2.7.4.3]
